Pathway: Glycolysis / Gluconeogenesis - Rickettsiales endosymbiont of Stachyamoeba lipophora
KEGG pathway ren00010
Organism: Rickettsiales endosymbiont of Stachyamoeba lipophora (Prokaryotes > Bacteria > Alphaproteobacteria > unclassified Rickettsiales)
Derived from the reference map by orthology, which does not show that the pathway is active here.
Class: Metabolism > Carbohydrate metabolism

Pyruvate oxidation, pyruvate => acetyl-CoA (module M00307, complete in this genome)
(1) Pyruvate + Thiamin diphosphate => 2-(alpha-Hydroxyethyl)thiamine diphosphate. Pyruvate + Thiamin diphosphate <=> 2-(alpha-Hydroxyethyl)thiamine diphosphate + CO2 (R00014, EC 1.2.4.1). Catalysed by pyruvate dehydrogenase E1 component subunit alpha: pdhA (EF513_01160); pyruvate dehydrogenase E1 component subunit beta: EF513_01165.
(2) 2-(alpha-Hydroxyethyl)thiamine diphosphate + Enzyme N6-(lipoyl)lysine <=> [Dihydrolipoyllysine-residue acetyltransferase] S-acetyldihydrolipoyllysine + Thiamin diphosphate (R03270, EC 1.2.4.1). Catalysed by pyruvate dehydrogenase E1 component subunit alpha: pdhA; pyruvate dehydrogenase E1 component subunit beta: EF513_01165.
(3) [Dihydrolipoyllysine-residue acetyltransferase] S-acetyldihydrolipoyllysine <=> Acetyl-CoA + Enzyme N6-(dihydrolipoyl)lysine. Acetyl-CoA + Enzyme N6-(dihydrolipoyl)lysine <=> CoA + [Dihydrolipoyllysine-residue acetyltransferase] S-acetyldihydrolipoyllysine (R02569, EC 2.3.1.12). Catalysed by pyruvate dehydrogenase E2 component (dihydrolipoyllysine-residue acetyltransferase): EF513_06365.
Alternative to steps 1-3: Pyruvate => Acetyl-CoA. Pyruvate + CoA + NAD+ <=> Acetyl-CoA + CO2 + NADH + H+ (R00209, EC 1.2.1.104). Catalysed by pyruvate dehydrogenase E1 component subunit alpha: pdhA; pyruvate dehydrogenase E1 component subunit beta: EF513_01165; dihydrolipoyl dehydrogenase: EF513_03495, lpdA (EF513_06360); pyruvate dehydrogenase E2 component (dihydrolipoyllysine-residue acetyltransferase): EF513_06365.
(4) Enzyme N6-(dihydrolipoyl)lysine <=> Enzyme N6-(lipoyl)lysine. Enzyme N6-(dihydrolipoyl)lysine + NAD+ <=> Enzyme N6-(lipoyl)lysine + NADH + H+ (R07618, EC 1.8.1.4). Catalysed by dihydrolipoyl dehydrogenase: EF513_03495, lpdA.

Gluconeogenesis, oxaloacetate => fructose-6P (module M00003, partly present)
(1) Oxaloacetate => Phosphoenolpyruvate. Reaction R00431 or R00726 or R00341. No gene is listed for this step.
(2) Phosphoenolpyruvate <=> 2-Phospho-D-glycerate. 2-Phospho-D-glycerate <=> Phosphoenolpyruvate + H2O (R00658, EC 4.2.1.11). Catalysed by enolase 1/2/3: EF513_05315.
(3) 2-Phospho-D-glycerate <=> 3-Phospho-D-glycerate (R01518, EC 5.4.2.12). Catalysed by 2,3-bisphosphoglycerate-independent phosphoglycerate mutase: EF513_07835.
(4) 3-Phospho-D-glycerate <=> 3-Phospho-D-glyceroyl phosphate. ATP + 3-Phospho-D-glycerate <=> ADP + 3-Phospho-D-glyceroyl phosphate (R01512, EC 2.7.2.3). Catalysed by phosphoglycerate kinase: EF513_01465.
(5) 3-Phospho-D-glyceroyl phosphate <=> D-Glyceraldehyde 3-phosphate. D-Glyceraldehyde 3-phosphate + Orthophosphate + NAD+ <=> 3-Phospho-D-glyceroyl phosphate + NADH + H+ (R01061, EC 1.2.1.12). Catalysed by glyceraldehyde 3-phosphate dehydrogenase (phosphorylating): gap (EF513_01460).
(6) D-Glyceraldehyde 3-phosphate <=> Glycerone phosphate (R01015, EC 5.3.1.1). Catalysed by triosephosphate isomerase (TIM): EF513_02765.
(7) Glycerone phosphate + D-Glyceraldehyde 3-phosphate <=> D-Fructose 1,6-bisphosphate. D-Fructose 1,6-bisphosphate <=> Glycerone phosphate + D-Glyceraldehyde 3-phosphate (R01068, EC 4.1.2.13). Catalysed by fructose-bisphosphate aldolase, class I: EF513_06520.
(8) D-Fructose 1,6-bisphosphate => D-Fructose 6-phosphate. D-Fructose 1,6-bisphosphate + H2O <=> D-Fructose 6-phosphate + Orthophosphate (R00762, EC 3.1.3.11). Catalysed by fructose-1,6-bisphosphatase II / sedoheptulose-1,7-bisphosphatase: glpX (EF513_02685).

Further reactions
alpha-D-Glucose 6-phosphate <=> D-Fructose 6-phosphate (R13199, EC 5.3.1.9). Catalysed by glucose-6-phosphate isomerase: EF513_02625.
alpha-D-Glucose 6-phosphate <=> beta-D-Glucose 6-phosphate (R02739, EC 5.3.1.9). Catalysed by glucose-6-phosphate isomerase: EF513_02625.
alpha-D-Glucose 6-phosphate <=> beta-D-Fructose 6-phosphate (R02740, EC 5.3.1.9). Catalysed by glucose-6-phosphate isomerase: EF513_02625.
Pyruvate <=> Phosphoenolpyruvate. ATP + Pyruvate + Orthophosphate <=> AMP + Phosphoenolpyruvate + Diphosphate (R00206, EC 2.7.9.1). Catalysed by pyruvate, orthophosphate dikinase: EF513_02360.
Acetate => Acetyl-CoA. ATP + Acetate + CoA <=> AMP + Diphosphate + Acetyl-CoA (R00235, EC 6.2.1.1). Catalysed by acetyl-CoA synthetase: acs (EF513_00335).

Modules complete in this genome
Pyruvate oxidation, pyruvate => acetyl-CoA (M00307)
